# External stimuli response > toxic compounds > arsenic > glutathione-mediated detoxification > phytochelatin synthase (PCS)

Organism: Carpinus fangiana
Source: MapMan bin assignment (PLAZA 5.0)

Genes assigned to this bin (2):
- Cfa002455
- Cfa002453

Identifier: 26.7.2.3.1
Parent bin: External stimuli response > toxic compounds > arsenic > glutathione-mediated detoxification
